ADP-L-glycero-beta-D-manno-heptose biosynthesis in Allochromatium palmeri

Class: Nucleotide-sugar biosynthesis. Proteins placed by automatic annotation (unreviewed entries).

Sub-pathway: ADP-L-glycero-beta-D-manno-heptose from D-glycero-beta-D-manno-heptose 7-phosphate
Step 3 of 4: D-glycero-beta-D-manno-heptose 1-phosphate adenylyltransferase (EC 2.7.7.70); D-glycero-beta-D-manno-heptose-7-phosphate kinase (EC 2.7.1.167). Genes: hldE (GJ668_13390, A0A6N8EGS6)
  D-glycero-beta-D-manno-heptose 1-phosphate + ATP + H(+) = ADP-D-glycero-beta-D-manno-heptose + diphosphate [RHEA:27465]
  D-glycero-beta-D-manno-heptose 7-phosphate + ATP = D-glycero-beta-D-manno-heptose 1,7-bisphosphate + ADP + H(+) [RHEA:27473]
